Purine metabolism - Mesoterricola silvestris
KEGG pathway msil00230
Organism: Mesoterricola silvestris (Prokaryotes > Bacteria > Acidobacteriota > Mesoterricola)
Projected from a reference pathway through KEGG orthologs, so not all of it need apply to this organism.
Only part of this genome's gene assignments is listed here.
Class: Metabolism > Nucleotide metabolism

Adenine ribonucleotide degradation, AMP => Urate (module M00958, complete in this genome):
1) AMP => IMP. Reaction R00181.
2) IMP => Inosine. IMP + H2O <=> Inosine + Orthophosphate (R01126, EC 3.1.3.5). Catalysed by 5'-nucleotidase: METEAL_24720; 5'/3'-nucleotidase: surE (METEAL_33830).
3) From the substrate of step 1: AMP => Adenosine. AMP + H2O <=> Adenosine + Orthophosphate (R00183, EC 3.1.3.5). Catalysed by 5'-nucleotidase: METEAL_24720; 5'/3'-nucleotidase: surE.
4) Adenosine => Inosine. Adenosine + H2O <=> Inosine + Ammonia (R01560, EC 3.5.4.4). Catalysed by adenosine deaminase: METEAL_12470, add (METEAL_29490); purine-nucleoside/S-methyl-5'-thioadenosine phosphorylase / adenosine deaminase: METEAL_23920.
5) Inosine <=> Hypoxanthine. Inosine + Orthophosphate <=> Hypoxanthine + alpha-D-Ribose 1-phosphate (R01863, EC 2.4.2.1). Catalysed by purine-nucleoside phosphorylase: punA (METEAL_01790); purine-nucleoside/S-methyl-5'-thioadenosine phosphorylase / adenosine deaminase: METEAL_23920.
6) Hypoxanthine => Xanthine. Hypoxanthine + NAD+ + H2O <=> Xanthine + NADH + H+ (R01768, EC 1.17.1.4). Catalysed by xanthine dehydrogenase molybdenum-binding subunit: METEAL_24590, METEAL_25000; xanthine dehydrogenase FAD-binding subunit: METEAL_24580; xanthine dehydrogenase iron-sulfur-binding subunit: xdhC2 (METEAL_24570).
7) Xanthine => Urate. Xanthine + NAD+ + H2O <=> Urate + NADH + H+ (R02103, EC 1.17.1.4). Catalysed by xanthine dehydrogenase molybdenum-binding subunit: METEAL_24590, METEAL_25000; xanthine dehydrogenase FAD-binding subunit: METEAL_24580; xanthine dehydrogenase iron-sulfur-binding subunit: xdhC2.

Guanine ribonucleotide biosynthesis, IMP => GDP,GTP (module M00050, complete in this genome):
1) IMP => Xanthosine 5'-phosphate. IMP + NAD+ + H2O <=> Xanthosine 5'-phosphate + NADH + H+ (R01130, EC 1.1.1.205). Catalysed by IMP dehydrogenase: guaB (METEAL_30010), METEAL_31120.
2) Xanthosine 5'-phosphate => GMP. ATP + Xanthosine 5'-phosphate + Ammonia <=> AMP + Diphosphate + GMP (R01230, EC 6.3.5.2). Catalysed by GMP synthase (glutamine-hydrolysing): guaA (METEAL_22690). Alternatively: ATP + Xanthosine 5'-phosphate + L-Glutamine + H2O <=> AMP + Diphosphate + GMP + L-Glutamate (R01231, EC 6.3.5.2). Catalysed by GMP synthase (glutamine-hydrolysing): guaA.
3) GMP <=> GDP. ATP + GMP <=> ADP + GDP (R00332, EC 2.7.4.8). Catalysed by guanylate kinase: gmk (METEAL_35280).
4) GDP <=> GTP. ATP + GDP <=> ADP + GTP (R00330, EC 2.7.4.6). Catalysed by nucleoside-diphosphate kinase: ndk (METEAL_09330).

Adenine ribonucleotide biosynthesis, IMP => ADP,ATP (module M00049, complete in this genome):
1) IMP => N6-(1,2-Dicarboxyethyl)-AMP. GTP + IMP + L-Aspartate <=> GDP + Orthophosphate + N6-(1,2-Dicarboxyethyl)-AMP (R01135, EC 6.3.4.4). Catalysed by adenylosuccinate synthase: purA (METEAL_03050).
2) N6-(1,2-Dicarboxyethyl)-AMP => AMP. N6-(1,2-Dicarboxyethyl)-AMP <=> Fumarate + AMP (R01083, EC 4.3.2.2). Catalysed by adenylosuccinate lyase: METEAL_00100.
3) AMP <=> ADP. ATP + AMP <=> 2 ADP (R00127, EC 2.7.4.3). Catalysed by adenylate kinase: adk_1 (METEAL_02970), adk_2 (METEAL_29720).
4) ADP <=> ATP. ATP + NDP <=> ADP + Nucleoside triphosphate (R00331, EC 2.7.4.6). Catalysed by nucleoside-diphosphate kinase: ndk.

Guanine ribonucleotide degradation, GMP => Urate (module M00959, complete in this genome):
1) GMP => Guanosine. GMP + H2O <=> Guanosine + Orthophosphate (R01227, EC 3.1.3.5). Catalysed by 5'-nucleotidase: METEAL_24720; 5'/3'-nucleotidase: surE.
2) Guanosine <=> Guanine. Guanosine + Orthophosphate <=> Guanine + alpha-D-Ribose 1-phosphate (R02147, EC 2.4.2.1). Catalysed by purine-nucleoside phosphorylase: punA; purine-nucleoside/S-methyl-5'-thioadenosine phosphorylase / adenosine deaminase: METEAL_23920.
3) Guanine => Xanthine. Guanine + H2O <=> Xanthine + Ammonia (R01676, EC 3.5.4.3). Catalysed by guanine deaminase: guaD2 (METEAL_35610).
4) Xanthine => Urate. Reaction R02103 (METEAL_24590, METEAL_25000, METEAL_24580, xdhC2), as in step 7 of module M00958.

De novo purine biosynthesis, PRPP + glutamine => IMP (module M00048, partly present):
1) 5-Phospho-alpha-D-ribose 1-diphosphate + L-Glutamine => 5-Phosphoribosylamine. 5-Phosphoribosylamine + Diphosphate + L-Glutamate <=> L-Glutamine + 5-Phospho-alpha-D-ribose 1-diphosphate + H2O (R01072, EC 2.4.2.14). Catalysed by amidophosphoribosyltransferase: purF (METEAL_28200).
2) 5-Phosphoribosylamine => 5'-Phosphoribosylglycinamide. ATP + 5-Phosphoribosylamine + Glycine <=> ADP + Orthophosphate + 5'-Phosphoribosylglycinamide (R04144, EC 6.3.4.13). Catalysed by phosphoribosylamine---glycine ligase: purD (METEAL_18300).
3) 5'-Phosphoribosylglycinamide => 5'-Phosphoribosyl-N-formylglycinamide. 10-Formyltetrahydrofolate + 5'-Phosphoribosylglycinamide <=> Tetrahydrofolate + 5'-Phosphoribosyl-N-formylglycinamide (R04325, EC 2.1.2.2). Catalysed by phosphoribosylglycinamide formyltransferase 1: purN (METEAL_15920).
4) 5'-Phosphoribosyl-N-formylglycinamide => 2-(Formamido)-N1-(5'-phosphoribosyl)acetamidine. ATP + 5'-Phosphoribosyl-N-formylglycinamide + L-Glutamine + H2O <=> ADP + Orthophosphate + 2-(Formamido)-N1-(5'-phosphoribosyl)acetamidine + L-Glutamate (R04463, EC 6.3.5.3). Catalysed by phosphoribosylformylglycinamidine synthase: purQ_purL (METEAL_04820).
5) 2-(Formamido)-N1-(5'-phosphoribosyl)acetamidine => Aminoimidazole ribotide. ATP + 2-(Formamido)-N1-(5'-phosphoribosyl)acetamidine <=> ADP + Orthophosphate + Aminoimidazole ribotide (R04208, EC 6.3.3.1). Catalysed by phosphoribosylformylglycinamidine cyclo-ligase: purM (METEAL_09900).
6) Aminoimidazole ribotide => 5-Carboxyamino-1-(5-phospho-D-ribosyl)imidazole. Reaction R07404.
7) 5-Carboxyamino-1-(5-phospho-D-ribosyl)imidazole <=> 1-(5-Phospho-D-ribosyl)-5-amino-4-imidazolecarboxylate (R07405, EC 5.4.99.18). Catalysed by 5-(carboxyamino)imidazole ribonucleotide mutase: purE (METEAL_16640).
8) 1-(5-Phospho-D-ribosyl)-5-amino-4-imidazolecarboxylate <=> 1-(5'-Phosphoribosyl)-5-amino-4-(N-succinocarboxamide)-imidazole. ATP + 1-(5-Phospho-D-ribosyl)-5-amino-4-imidazolecarboxylate + L-Aspartate <=> ADP + Orthophosphate + 1-(5'-Phosphoribosyl)-5-amino-4-(N-succinocarboxamide)-imidazole (R04591, EC 6.3.2.6). Catalysed by phosphoribosylaminoimidazole-succinocarboxamide synthase: purC (METEAL_03120).
9) 1-(5'-Phosphoribosyl)-5-amino-4-(N-succinocarboxamide)-imidazole <=> 1-(5'-Phosphoribosyl)-5-amino-4-imidazolecarboxamide. 1-(5'-Phosphoribosyl)-5-amino-4-(N-succinocarboxamide)-imidazole <=> Fumarate + 1-(5'-Phosphoribosyl)-5-amino-4-imidazolecarboxamide (R04559, EC 4.3.2.2). Catalysed by adenylosuccinate lyase: METEAL_00100.
10) 1-(5'-Phosphoribosyl)-5-amino-4-imidazolecarboxamide => 1-(5'-Phosphoribosyl)-5-formamido-4-imidazolecarboxamide. 10-Formyltetrahydrofolate + 1-(5'-Phosphoribosyl)-5-amino-4-imidazolecarboxamide <=> Tetrahydrofolate + 1-(5'-Phosphoribosyl)-5-formamido-4-imidazolecarboxamide (R04560, EC 2.1.2.3). Catalysed by phosphoribosylaminoimidazolecarboxamide formyltransferase / IMP cyclohydrolase: purH (METEAL_39370).
11) 1-(5'-Phosphoribosyl)-5-formamido-4-imidazolecarboxamide <=> IMP. IMP + H2O <=> 1-(5'-Phosphoribosyl)-5-formamido-4-imidazolecarboxamide (R01127, EC 3.5.4.10). Catalysed by phosphoribosylaminoimidazolecarboxamide formyltransferase / IMP cyclohydrolase: purH.

Deoxyribonucleotide biosynthesis, ADP/GDP/CDP/UDP => dATP/dGTP/dCTP/dUTP (module M00053, partly present):
1) ADP => dADP. dADP + Thioredoxin disulfide + H2O <=> Thioredoxin + ADP (R02017, EC 1.17.4.1). Catalysed by ribonucleoside-diphosphate reductase alpha chain: nrdJ (METEAL_16300).
2) dADP <=> dATP. ATP + dADP <=> ADP + dATP (R01137, EC 2.7.4.6). Catalysed by nucleoside-diphosphate kinase: ndk.
3) New starting compound: GDP => dGDP. dGDP + Thioredoxin disulfide + H2O <=> GDP + Thioredoxin (R02019, EC 1.17.4.1). Catalysed by ribonucleoside-diphosphate reductase alpha chain: nrdJ.
4) dGDP <=> dGTP. ATP + dGDP <=> ADP + dGTP (R01857, EC 2.7.4.6). Catalysed by nucleoside-diphosphate kinase: ndk.
5) New starting compound: CDP => dCDP. dCDP + Thioredoxin disulfide + H2O <=> Thioredoxin + CDP (R02024, EC 1.17.4.1). Catalysed by ribonucleoside-diphosphate reductase alpha chain: nrdJ.
6) dCDP => dCTP. ATP + dCDP <=> ADP + dCTP (R02326, EC 2.7.4.6). Catalysed by nucleoside-diphosphate kinase: ndk.
7) New starting compound: UDP => dUDP. dUDP + Thioredoxin disulfide + H2O <=> Thioredoxin + UDP (R02018, EC 1.17.4.1). Catalysed by ribonucleoside-diphosphate reductase alpha chain: nrdJ.
8) dUDP => dUTP. ATP + dUDP <=> ADP + dUTP (R02331, EC 2.7.4.6). Catalysed by nucleoside-diphosphate kinase: ndk.

Further reactions:
D-Ribose 5-phosphate => 5-Phospho-alpha-D-ribose 1-diphosphate. ATP + D-Ribose 5-phosphate <=> AMP + 5-Phospho-alpha-D-ribose 1-diphosphate (R01049, EC 2.7.6.1). Catalysed by ribose-phosphate pyrophosphokinase: prs (METEAL_03430).
1-(5'-Phosphoribosyl)-5-amino-4-imidazolecarboxamide <=> 5-Amino-4-imidazolecarboxyamide. 1-(5'-Phosphoribosyl)-5-amino-4-imidazolecarboxamide + Diphosphate <=> 5-Amino-4-imidazolecarboxyamide + 5-Phospho-alpha-D-ribose 1-diphosphate (R04378, EC 2.4.2.7). Catalysed by adenine phosphoribosyltransferase: apt_1 (METEAL_12970), apt_2 (METEAL_33810).
Adenine => Hypoxanthine. Adenine + H2O <=> Hypoxanthine + Ammonia (R01244, EC 3.5.4.2). Catalysed by adenine deaminase: METEAL_04520.
Hypoxanthine => IMP. IMP + Diphosphate <=> Hypoxanthine + 5-Phospho-alpha-D-ribose 1-diphosphate (R01132, EC 2.4.2.8). Catalysed by hypoxanthine phosphoribosyltransferase: hpt (METEAL_25330).
Adenine <=> Deoxyadenosine. Deoxyadenosine + Orthophosphate <=> Adenine + 2-Deoxy-D-ribose 1-phosphate (R02557, EC 2.4.2.1). Catalysed by purine-nucleoside phosphorylase: punA.
dAMP <=> dADP. ATP + dAMP <=> ADP + dADP (R01547, EC 2.7.4.3). Catalysed by adenylate kinase: adk_1, adk_2.
dAMP <=> Deoxyadenosine. dAMP + H2O <=> Deoxyadenosine + Orthophosphate (R02088, EC 3.1.3.5). Catalysed by 5'-nucleotidase: METEAL_24720; 5'/3'-nucleotidase: surE.
Deoxyadenosine => Deoxyinosine. Deoxyadenosine + H2O <=> Deoxyinosine + Ammonia (R02556, EC 3.5.4.4). Catalysed by adenosine deaminase: METEAL_12470, add.
Deoxyinosine <=> Hypoxanthine. Deoxyinosine + Orthophosphate <=> Hypoxanthine + 2-Deoxy-D-ribose 1-phosphate (R02748, EC 2.4.2.1). Catalysed by purine-nucleoside phosphorylase: punA.
AMP <=> Adenine. AMP + Diphosphate <=> Adenine + 5-Phospho-alpha-D-ribose 1-diphosphate (R00190, EC 2.4.2.7). Catalysed by adenine phosphoribosyltransferase: apt_1, apt_2.
Adenosine <=> Adenine. Adenosine + Orthophosphate <=> Adenine + alpha-D-Ribose 1-phosphate (R01561, EC 2.4.2.1). Catalysed by purine-nucleoside phosphorylase: punA; purine-nucleoside/S-methyl-5'-thioadenosine phosphorylase / adenosine deaminase: METEAL_23920.
Xanthine => Xanthosine 5'-phosphate. Xanthosine 5'-phosphate + Diphosphate <=> Xanthine + 5-Phospho-alpha-D-ribose 1-diphosphate (R02142, EC 2.4.2.8). Catalysed by hypoxanthine phosphoribosyltransferase: hpt.
Xanthosine 5'-phosphate => Xanthosine. Xanthosine 5'-phosphate + H2O <=> Xanthosine + Orthophosphate (R02719, EC 3.1.3.5). Catalysed by 5'-nucleotidase: METEAL_24720; 5'/3'-nucleotidase: surE.
Xanthosine <=> Xanthine. Xanthosine + Orthophosphate <=> Xanthine + alpha-D-Ribose 1-phosphate (R02297, EC 2.4.2.1). Catalysed by purine-nucleoside phosphorylase: punA.
Carbamoyl phosphate => HCO3- + Ammonia. ATP + Ammonia + HCO3- <=> ADP + Carbamoyl phosphate + H2O (R00150, EC 2.7.2.2). Catalysed by carbamate kinase: METEAL_06540, METEAL_25780.
ATP => AMP. ATP + H2O <=> AMP + Diphosphate (R00087, EC 3.6.1.9). Catalysed by nucleoside triphosphate diphosphatase: METEAL_26890.
ATP => 3',5'-Cyclic AMP. ATP <=> 3',5'-Cyclic AMP + Diphosphate (R00089, EC 4.6.1.1). Catalysed by adenylate cyclase: METEAL_00930, cyaA_1 (METEAL_14630), METEAL_29740; adenylate cyclase, class 2: METEAL_36130.
Guanine => GMP. GMP + Diphosphate <=> Guanine + 5-Phospho-alpha-D-ribose 1-diphosphate (R01229, EC 2.4.2.8). Catalysed by hypoxanthine phosphoribosyltransferase: hpt.
dGTP => dGMP. dGTP + H2O <=> dGMP + Diphosphate (R01855, EC 3.6.1.-). Catalysed by XTP/dITP diphosphohydrolase: METEAL_00460.
dGMP <=> Deoxyguanosine. dGMP + H2O <=> Deoxyguanosine + Orthophosphate (R01968, EC 3.1.3.5). Catalysed by 5'-nucleotidase: METEAL_24720; 5'/3'-nucleotidase: surE.
dGMP <=> dGDP. ATP + dGMP <=> ADP + dGDP (R02090, EC 2.7.4.8). Catalysed by guanylate kinase: gmk.
N6-Succino-2-amino-2'-deoxyadenylate => dZMP. N6-Succino-2-amino-2'-deoxyadenylate <=> dZMP + Fumarate (R12851, EC 4.3.2.2). Catalysed by adenylosuccinate lyase: METEAL_00100.
dZMP => dZDP. dZMP + ATP <=> dZDP + ADP (R12852, EC 2.7.4.8). Catalysed by guanylate kinase: gmk.
dZDP => dZTP. dZDP + ATP <=> dZTP + ADP (R12853, EC 2.7.4.6). Catalysed by nucleoside-diphosphate kinase: ndk.
Deoxyguanosine <=> Guanine. Deoxyguanosine + Orthophosphate <=> Guanine + 2-Deoxy-D-ribose 1-phosphate (R01969, EC 2.4.2.1). Catalysed by purine-nucleoside phosphorylase: punA.
GTP => GMP. GTP + H2O <=> GMP + Diphosphate (R00426, EC 3.6.1.9). Catalysed by nucleoside triphosphate diphosphatase: METEAL_26890.
GTP => Guanosine 3'-diphosphate 5'-triphosphate. ATP + GTP <=> AMP + Guanosine 3'-diphosphate 5'-triphosphate (R00429, EC 2.7.6.5). Catalysed by GTP diphosphokinase / guanosine-3',5'-bis(diphosphate) 3'-diphosphatase: relA (METEAL_13150).
Guanosine 3'-diphosphate 5'-triphosphate <=> Guanosine 3',5'-bis(diphosphate). Guanosine 3'-diphosphate 5'-triphosphate + H2O <=> Guanosine 3',5'-bis(diphosphate) + Orthophosphate (R03409, EC 3.6.1.11, 3.6.1.40). Catalysed by exopolyphosphatase / guanosine-5'-triphosphate,3'-diphosphate pyrophosphatase: METEAL_28430.
Guanosine 3',5'-bis(diphosphate) <=> GDP. Guanosine 3',5'-bis(diphosphate) + H2O <=> GDP + Diphosphate (R00336, EC 3.1.7.2). Catalysed by GTP diphosphokinase / guanosine-3',5'-bis(diphosphate) 3'-diphosphatase: relA.
GTP => 3',5'-Cyclic GMP. GTP <=> 3',5'-Cyclic GMP + Diphosphate (R00434, EC 4.6.1.1). Catalysed by adenylate cyclase: METEAL_00930, cyaA_1, METEAL_29740; adenylate cyclase, class 2: METEAL_36130.
IDP <=> ITP. ATP + IDP <=> ADP + ITP (R00722, EC 2.7.4.6). Catalysed by nucleoside-diphosphate kinase: ndk.
ITP => IMP. ITP + H2O <=> IMP + Diphosphate (R00720, EC 3.6.1.66). Catalysed by XTP/dITP diphosphohydrolase: METEAL_00460; nucleoside triphosphate diphosphatase: METEAL_26890.
alpha-D-Ribose 1-phosphate <=> D-Ribose 5-phosphate (R01057, EC 5.4.2.2). Catalysed by phosphoglucomutase: METEAL_23020.
XTP => Xanthosine 5'-phosphate. XTP + H2O <=> Xanthosine 5'-phosphate + Diphosphate (R02720, EC 3.6.1.66). Catalysed by XTP/dITP diphosphohydrolase: METEAL_00460.
dIDP <=> dITP. ATP + dIDP <=> ADP + dITP (R03530, EC 2.7.4.6). Catalysed by nucleoside-diphosphate kinase: ndk.
dITP => 2'-Deoxyinosine 5'-phosphate. dITP + H2O <=> 2'-Deoxyinosine 5'-phosphate + Diphosphate (R03531, EC 3.6.1.66). Catalysed by XTP/dITP diphosphohydrolase: METEAL_00460.
2',3'-Cyclic AMP => 3'-AMP. 2',3'-Cyclic AMP + H2O <=> 3'-AMP (R03537, EC 3.1.4.16). Catalysed by 2',3'-cyclic-nucleotide 2'-phosphodiesterase: METEAL_30810.
3'-AMP => Adenosine. 3'-AMP + H2O <=> Adenosine + Orthophosphate (R01562, EC 3.1.3.6). Catalysed by 5'/3'-nucleotidase: surE.
2',3'-Cyclic GMP => Guanosine 3'-phosphate. 2',3'-Cyclic GMP + H2O <=> Guanosine 3'-phosphate (R05135, EC 3.1.4.16). Catalysed by 2',3'-cyclic-nucleotide 2'-phosphodiesterase: METEAL_30810.
Guanosine 3'-phosphate => Guanosine. Guanosine 3'-phosphate + H2O <=> Guanosine + Orthophosphate (R02148, EC 3.1.3.6). Catalysed by 5'/3'-nucleotidase: surE.

Modules complete in this genome:
Adenine ribonucleotide biosynthesis, IMP => ADP,ATP (M00049)
Guanine ribonucleotide biosynthesis, IMP => GDP,GTP (M00050)
PRPP biosynthesis, ribose-5P => PRPP (M00005)
Guanine ribonucleotide degradation, GMP => Urate (M00959)
Adenine ribonucleotide degradation, AMP => Urate (M00958)
